Thiamine diphosphate biosynthesis in Halapricum salinum

Class: Cofactor biosynthesis. Proteins placed by automatic annotation (unreviewed entries).

Sub-pathway: thiamine phosphate from 4-amino-2-methyl-5-diphosphomethylpyrimidine and 4-methyl-5-(2-phosphoethyl)-thiazole
Step 1 of 1: thiamine phosphate synthase (EC 2.5.1.3). Genes: thiE (DV733_06180, A0A4D6HC87)
  2-[(2R,5Z)-2-carboxy-4-methylthiazol-5(2H)-ylidene]ethyl phosphate + 4-amino-2-methyl-5-(diphosphooxymethyl)pyrimidine + 2 H(+) = thiamine phosphate + CO2 + diphosphate [RHEA:47844]
  2-(2-carboxy-4-methylthiazol-5-yl)ethyl phosphate + 4-amino-2-methyl-5-(diphosphooxymethyl)pyrimidine + 2 H(+) = thiamine phosphate + CO2 + diphosphate [RHEA:47848]
  4-methyl-5-(2-phosphooxyethyl)-thiazole + 4-amino-2-methyl-5-(diphosphooxymethyl)pyrimidine + H(+) = thiamine phosphate + diphosphate [RHEA:22328]

Sub-pathway: thiamine diphosphate from thiamine phosphate
Step 1 of 1: thiamine-phosphate kinase (EC 2.7.4.16). Genes: thiL (DV733_03255, A0A4D6H9X4)
  thiamine phosphate + ATP = thiamine diphosphate + ADP [RHEA:15913]

Not placed at a step:
Member: tRNA uracil 4-sulfurtransferase (EC 2.8.1.4). Genes: thiI (DV733_13870, A0A4D6HE83)
  [ThiI sulfur-carrier protein]-S-sulfanyl-L-cysteine + a uridine in tRNA + 2 reduced [2Fe-2S]-[ferredoxin] + ATP + H(+) = [ThiI sulfur-carrier protein]-L-cysteine + a 4-thiouridine in tRNA + 2 oxidized [2Fe-2S]-[ferredoxin] + AMP + diphosphate [RHEA:24176]
  [ThiS sulfur-carrier protein]-C-terminal Gly-Gly-AMP + S-sulfanyl-L-cysteinyl-[cysteine desulfurase] + AH2 = [ThiS sulfur-carrier protein]-C-terminal-Gly-aminoethanethioate + L-cysteinyl-[cysteine desulfurase] + A + AMP + 2 H(+) [RHEA:43340]
Member: phosphomethylpyrimidine synthase (EC 4.1.99.17). Genes: thiC (DV733_10025, A0A4D6HC52)
  5-amino-1-(5-phospho-beta-D-ribosyl)imidazole + S-adenosyl-L-methionine = 4-amino-2-methyl-5-(phosphooxymethyl)pyrimidine + CO + 5'-deoxyadenosine + formate + L-methionine + 3 H(+) [RHEA:24840]
Member: sulfide-dependent adenosine diphosphate thiazole synthase (EC 2.4.2.59). Genes: thi4 (DV733_09670, A0A4D6HEM1)
  hydrogen sulfide + glycine + NAD(+) = ADP-5-ethyl-4-methylthiazole-2-carboxylate + nicotinamide + 3 H2O + H(+) [RHEA:55704]
